# Ribosome biogenesis in eukaryotes - Colletotrichum higginsianum
KEGG pathway chig03008
Organism: Colletotrichum higginsianum (Eukaryotes > Fungi > Ascomycetes > Sordariomycetes)
Genes are placed on KEGG's reference pathway by orthology. The organism may not use every step.
Only part of this genome's gene assignments is listed here.
Class: Genetic Information Processing > Translation

[Genes]
* CH63R_07387: POPLD domain-containing protein [K01164; EC 3.1.26.5]
* CH63R_05951: Casein kinase II subunit alpha [K03097; EC 2.7.11.1]
* CH63R_04810: Rpp14 family protein [K03537; EC 3.1.26.5]
* CH63R_05034: Ribonuclease P protein subunit p29 [K03538; EC 3.1.26.5]
* CH63R_05986: RNase P subunit p30 [K03539; EC 3.1.26.5]
* CH63R_10161: RNase3 domain-containing protein [K03685; EC 3.1.26.3]
* CH63R_10790: RNase [K03685; EC 3.1.26.3]
* CH63R_03194: Serine/threonine-protein kinase RIO1 [K07178; EC 2.7.11.1]
* CH63R_04982: RIO1 family protein [K07179; EC 2.7.11.1]
* CH63R_01116: GTP-binding nuclear protein GSP1\/Ran [K07936]
* CH63R_08718: Ribosomal protein L7Ae/L30e/S12e/Gadd45 [K11129]
* CH63R_04140: 5'-3' exoribonuclease 1 [K12618; EC 3.1.13.-]
* CH63R_11618: Exonuclease [K13288; EC 3.1.-.-]
* CH63R_00950: TAP domain-containing protein [K14284]
* CH63R_04032: Nuclear transport factor 2 domain-containing protein [K14285]
* CH63R_12790: Exportin [K14290]
* CH63R_06034: Nucleolar atpase [K14521; EC 2.3.1.-]
* CH63R_02817: RNase p and RNase mrp subunit [K14522; EC 3.1.26.5]
* CH63R_07047: hypothetical protein [K14526; EC 3.1.26.5]
* CH63R_04416: hypothetical protein [K14528; EC 3.1.26.5]
* CH63R_00113: Ribonuclease P 40kDa subunit [K14530; EC 3.1.26.5]
* CH63R_04263: Ribosome biogenesis gtpase [K14539; EC 3.6.1.-]
* CH63R_08981: Meiotic recombination protein DMC1 [K14545]
* CH63R_02673: BP28CT domain-containing protein [K14550]
* CH63R_04085: WD repeat domain-containing protein [K14555]
* CH63R_00440: WD domain-containing protein [K14556]
* CH63R_12099: U3 small nucleolar RNA-associated protein 6 [K14557]
* CH63R_08875: U3 small nucleolar ribonucleoprotein Mpp10 [K14559]
* CH63R_08908: U3 small nucleolar ribonucleoprotein IMP3 [K14560]
* CH63R_11890: Essential for mitotic growth 1 [K14568; EC 2.1.1.260]
* CH63R_08721: Exonuclease [K14570; EC 3.1.-.-]
* CH63R_02504: Carboxypeptidase y [K14574]
* CH63R_07191: Casein kinase I hhp1 [K14758; EC 2.7.11.1]
* CH63R_04484: Adenylate kinase isoenzyme 6-like protein [K18532; EC 2.7.4.3]
